Organism: Homo sapiens

Components:
1. CPNE9 (Copine-9, UniProt Q8IYJ1)
2. CPNE5 (Copine-5, UniProt Q9HCH3)

hu.MAP: huMAP3_06398.1
Evidence: machine learning method evidence used in automatic assertion (ECO:0008004)

Complex: Predicted complex CPNE5-CPNE9
Complex Portal accession: CPX-11226